Biotin metabolism - Veillonella orientalis
KEGG pathway vor00780
Organism: Veillonella orientalis (Prokaryotes > Bacteria > other Bacillota > Veillonella)
Derived from the reference map by orthology, which does not show that the pathway is active here.
Class: Metabolism > Metabolism of cofactors and vitamins

Biotin (vitamin H or vitamin B7) is the essential cofactor of biotin-dependent carboxylases, such as pyruvate carboxylase and acetyl-CoA carboxylase. Mammals cannot synthesize biotin, while in bacteria, fungi, and plants it is synthesized from pimelate thioester through different pathways. In E. coli and many organisms, pimelate thioester is derived from malonyl-ACP. The pathway starts with the methylation to malonyl-ACP methyl ester, followed by the fatty acid chain elongation cycle to form pimeloyl-ACP methyl ester, which is then demethylated to form pimeloyl-ACP. Pimeloyl-ACP is converted to biotin through the final four steps in the biotin bicyclic ring assembly, which are conserved among biotin-producing organisms. In B. subtilis, biotin is derived from pimeloyl-ACP formed by oxidative cleavage of long-chain acyl-ACPs. Some bacteria synthesize biotin from pimeloyl-CoA derived from pimelate. Biotin is covalently attached to biotin-dependent carboxylase by biotin protein ligase, also known as holocarboxylase synthase in mammals, to form an active holocarboxylase. After degradation of the biotinylated carboxylase into biocytin, it is further degraded by biotinidase to release free biotin, which is recycled in holocarboxylase synthesis. Biotin is catabolized by beta-oxidation of the valeric acid side chain or oxidation of sulfur in the heterocyclic ring.

Biotin biosynthesis, pimeloyl-ACP/CoA => biotin (module M00123, complete in this genome)
1) Pimeloyl-[acyl-carrier protein] => 8-Amino-7-oxononanoate. Pimeloyl-[acyl-carrier protein] + L-Alanine <=> 8-Amino-7-oxononanoate + Acyl-carrier protein + CO2 (R10124, EC 2.3.1.47). Catalysed by 8-amino-7-oxononanoate synthase: kbl (VEIS_07520).
2) New starting compound: Pimeloyl-CoA => 8-Amino-7-oxononanoate. Pimeloyl-CoA + L-Alanine <=> 8-Amino-7-oxononanoate + CoA + CO2 (R03210, EC 2.3.1.47). Catalysed by 8-amino-7-oxononanoate synthase: kbl.
3) 8-Amino-7-oxononanoate => 7,8-Diaminononanoate. S-Adenosyl-L-methionine + 8-Amino-7-oxononanoate <=> S-Adenosyl-4-methylthio-2-oxobutanoate + 7,8-Diaminononanoate (R03231, EC 2.6.1.62). Catalysed by adenosylmethionine---8-amino-7-oxononanoate aminotransferase: bioA (VEIS_02210).
4) 7,8-Diaminononanoate => Dethiobiotin. ATP + 7,8-Diaminononanoate + CO2 <=> ADP + Orthophosphate + Dethiobiotin (R03182, EC 6.3.3.3). Catalysed by dethiobiotin synthetase: bioD (VEIS_02200).
5) Dethiobiotin => Biotin. Dethiobiotin + Sulfur donor + 2 S-Adenosyl-L-methionine + 2 e- + 2 H+ <=> Biotin + 2 L-Methionine + 2 5'-Deoxyadenosine (R01078, EC 2.8.1.6). Catalysed by biotin synthase: VEIS_01380, bioB (VEIS_01990).

Pimeloyl-ACP biosynthesis, BioC-BioH pathway, malonyl-ACP => pimeloyl-ACP (module M00572, partly present)
1) Malonyl-[acyl-carrier protein] => Malonyl-[acp] methyl ester. Reaction R09543. No gene is listed for this step.
2) Malonyl-[acp] methyl ester => 3-Ketoglutaryl-[acp] methyl ester. Malonyl-[acp] methyl ester + Malonyl-[acyl-carrier protein] <=> 3-Ketoglutaryl-[acp] methyl ester + CO2 + Acyl-carrier protein (R10115, EC 2.3.1.179). Catalysed by 3-oxoacyl-[acyl-carrier-protein] synthase II: VEIS_11180.
3) 3-Ketoglutaryl-[acp] methyl ester => 3-Hydroxyglutaryl-[acp] methyl ester. 3-Ketoglutaryl-[acp] methyl ester + NADPH + H+ <=> 3-Hydroxyglutaryl-[acp] methyl ester + NADP+ (R10116, EC 1.1.1.100). Catalysed by 3-oxoacyl-[acyl-carrier protein] reductase: fabG (VEIS_11210).
4) 3-Hydroxyglutaryl-[acp] methyl ester => Enoylglutaryl-[acp] methyl ester. 3-Hydroxyglutaryl-[acp] methyl ester <=> Enoylglutaryl-[acp] methyl ester + H2O (R10117, EC 4.2.1.59). Catalysed by 3-hydroxyacyl-[acyl-carrier-protein] dehydratase: fabZ (VEIS_12880).
5) Enoylglutaryl-[acp] methyl ester => Glutaryl-[acp] methyl ester. Reaction R10118. No gene is listed for this step.
6) Glutaryl-[acp] methyl ester => 3-Ketopimeloyl-[acp] methyl ester. Glutaryl-[acp] methyl ester + Malonyl-[acyl-carrier protein] <=> 3-Ketopimeloyl-[acp] methyl ester + CO2 + Acyl-carrier protein (R10119, EC 2.3.1.179). Catalysed by 3-oxoacyl-[acyl-carrier-protein] synthase II: VEIS_11180.
7) 3-Ketopimeloyl-[acp] methyl ester => 3-Hydroxypimeloyl-[acp] methyl ester. 3-Ketopimeloyl-[acp] methyl ester + NADPH + H+ <=> 3-Hydroxypimeloyl-[acp] methyl ester + NADP+ (R10120, EC 1.1.1.100). Catalysed by 3-oxoacyl-[acyl-carrier protein] reductase: fabG.
8) 3-Hydroxypimeloyl-[acp] methyl ester => Enoylpimeloyl-[acp] methyl ester. 3-Hydroxypimeloyl-[acp] methyl ester <=> Enoylpimeloyl-[acp] methyl ester + H2O (R10121, EC 4.2.1.59). Catalysed by 3-hydroxyacyl-[acyl-carrier-protein] dehydratase: fabZ.
9) Enoylpimeloyl-[acp] methyl ester => Pimeloyl-[acyl-carrier protein] methyl ester. Reaction R10122. No gene is listed for this step.
10) Pimeloyl-[acyl-carrier protein] methyl ester => Pimeloyl-[acyl-carrier protein]. Reaction R09725. No gene is listed for this step.

Further reactions
  Pimelate => Pimeloyl-CoA. ATP + Pimelate + CoA <=> AMP + Diphosphate + Pimeloyl-CoA (R03209, EC 6.2.1.14). Catalysed by 6-carboxyhexanoate--CoA ligase: bioW (VEIS_07530).
  8-Amino-7-(carboxyamino)nonanoate => Dethiobiotin. 8-Amino-7-(carboxyamino)nonanoate + ATP <=> Dethiobiotin + ADP + Orthophosphate (R12934, EC 6.3.3.3). Catalysed by dethiobiotin synthetase: bioD.
  Biotin => Biotinyl-5'-AMP. ATP + Biotin <=> Diphosphate + Biotinyl-5'-AMP (R01074, EC 6.3.4.15). Catalysed by BirA family transcriptional regulator, biotin operon repressor / biotin---[acetyl-CoA-carboxylase] ligase: birA (VEIS_13160).
  Biotinyl-5'-AMP => Holo-[carboxylase]. Biotinyl-5'-AMP + Apo-[carboxylase] <=> AMP + Holo-[carboxylase] (R05145, EC 6.3.4.15). Catalysed by BirA family transcriptional regulator, biotin operon repressor / biotin---[acetyl-CoA-carboxylase] ligase: birA.

Modules complete in this genome
  Biotin biosynthesis, pimeloyl-ACP/CoA => biotin (M00123)
  Biotin biosynthesis, BioW pathway, pimelate => pimeloyl-CoA => biotin (M00577)
